# Tp6g26930 targets

Organism: Thellungiella parvula
Source: PlantRegMap
Method: promoter motif matches that lie in conserved elements or pass the FunTFBS conservation filter

Targets with a functional binding site (FunTFBS) (24):
Tp2g27940, Tp4g23660, Tp3g02210, Tp1g17470, Tp1g24230, Tp5g14750, Tp7g28570, Tp2g04740, Tp4g00550, Tp4g25150, Tp5g21490, Tp4g25710, Tp1g03450, Tp3g17250, Tp2g14250, Tp3g10620, Tp3g17240, Tp2g21450, Tp5g15610, Tp6g04520, Tp1g19580, Tp7g34890, Tp3g20530, Tp6g08550

Targets with a motif in a conserved element (40):
Tp3g21230, Tp3g30270, Tp2g01590, Tp5g00950, Tp4g27920, Tp1g05760, Tp1g16140, Tp7g18980, Tp6g28320, Tp1g22380, Tp7g21470, Tp4g29330, Tp6g13810, Tp5g24190, Tp2g06610, Tp5g29190, Tp3g18830, Tp4g05870, Tp4g24660, Tp1g10800, Tp7g01380, Tp1g00810, Tp2g29270, Tp4g01460, Tp7g27370,
Tp6g24130, Tp7g10750, Tp4g13150, Tp5g26150, Tp5g24940, Tp1g28140, Tp5g29180, Tp5g30920, Tp6g25380, Tp4g23170, Tp6g29770, Tp7g24530, Tp2g22860, Tp6g31940, Tp4g11670
